Organism: Homo sapiens

Components:
1. ZNF574 (Zinc finger protein 574, UniProt Q6ZN55)
2. TRIM41 (E3 ubiquitin-protein ligase TRIM41, UniProt Q8WV44)

hu.MAP: huMAP3_02484.1
Evidence: machine learning method evidence used in automatic assertion (ECO:0008004)

Complex: Predicted complex TRIM41-ZNF574
Complex Portal accession: CPX-12302